Prephenate biosynthesis in Vibrio aquaticus

Class: Metabolic intermediate biosynthesis. Proteins placed by automatic annotation (unreviewed entries).

Sub-pathway: prephenate from chorismate
Step 1 of 1: chorismate mutase (EC 5.4.99.5); prephenate dehydrogenase (EC 1.3.1.12). Genes: EJ063_14645 (A0A432CUG0)
  chorismate = prephenate [RHEA:13897]
  prephenate + NAD(+) = 3-(4-hydroxyphenyl)pyruvate + CO2 + NADH [RHEA:13869]
Step 1 of 1: chorismate mutase (EC 5.4.99.5); prephenate dehydratase (EC 4.2.1.51). Genes: pheA (EJ063_14690, A0A3S0P5I5)
  chorismate = prephenate [RHEA:13897]
  prephenate + H(+) = 3-phenylpyruvate + CO2 + H2O [RHEA:21648]
